Organism: Candidatus Viadribacter manganicus. Proteins placed by automatic annotation (unreviewed entries).

Sub-pathway: glycine from L-serine
Step 1 of 1: glycine hydroxymethyltransferase (EC 2.1.2.1). Genes: glyA (ATE48_01155, A0A1B1ADJ8)
  (6R)-5,10-methylene-5,6,7,8-tetrahydrofolate + glycine + H2O = (6S)-5,6,7,8-tetrahydrofolate + L-serine [RHEA:15481]

Pathway: glycine biosynthesis (amino-acid biosynthesis) in Candidatus Viadribacter manganicus.
